Peptidoglycan biosynthesis in Candidatus Endolissoclinum faulkneri L5

Class: Cell wall biogenesis. Proteins placed by automatic annotation (unreviewed entries).

Member: D-alanine--D-alanine ligase (EC 6.3.2.4). Genes: ddl (P856_655, V9TSI1)
  2 D-alanine + ATP = D-alanyl-D-alanine + ADP + phosphate + H(+) [RHEA:11224]
Member: UDP-N-acetylmuramate dehydrogenase (EC 1.3.1.98). Genes: murB (P856_654, V9TVY3)
  UDP-N-acetyl-alpha-D-muramate + NADP(+) = UDP-N-acetyl-3-O-(1-carboxyvinyl)-alpha-D-glucosamine + NADPH + H(+) [RHEA:12248]
Member: UDP-N-acetylmuramoyl-L-alanine--D-glutamate ligase (EC 6.3.2.9). Genes: murD (P856_651, V9TX06)
  UDP-N-acetyl-alpha-D-muramoyl-L-alanine + D-glutamate + ATP = UDP-N-acetyl-alpha-D-muramoyl-L-alanyl-D-glutamate + ADP + phosphate + H(+) [RHEA:16429]
Member: UDP-N-acetylglucosamine 1-carboxyvinyltransferase (EC 2.5.1.7). Genes: murA (P856_193, V9TTD9)
  phosphoenolpyruvate + UDP-N-acetyl-alpha-D-glucosamine = UDP-N-acetyl-3-O-(1-carboxyvinyl)-alpha-D-glucosamine + phosphate [RHEA:18681]
Member: UDP-N-acetylmuramate--L-alanine ligase (EC 6.3.2.8). Genes: murC (P856_653, V9TUN4)
  UDP-N-acetyl-alpha-D-muramate + L-alanine + ATP = UDP-N-acetyl-alpha-D-muramoyl-L-alanine + ADP + phosphate + H(+) [RHEA:23372]
Member: UDP-N-acetylmuramoyl-L-alanyl-D-glutamate--2,6-diaminopimelate ligase (EC 6.3.2.13). Genes: murE (P856_648, V9TUN1)
  UDP-N-acetyl-alpha-D-muramoyl-L-alanyl-D-glutamate + meso-2,6-diaminopimelate + ATP = UDP-N-acetyl-alpha-D-muramoyl-L-alanyl-gamma-D-glutamyl-meso-2,6-diaminopimelate + ADP + phosphate + H(+) [RHEA:23676]
Member: peptidoglycan glycosyltransferase (EC 2.4.99.28). Genes: mrdB (P856_694, V9TTH4), mrcA (P856_266, V9TVZ0)
  [GlcNAc-(1->4)-Mur2Ac(oyl-L-Ala-gamma-D-Glu-L-Lys-D-Ala-D-Ala)](n)-di-trans,octa-cis-undecaprenyl diphosphate + beta-D-GlcNAc-(1->4)-Mur2Ac(oyl-L-Ala-gamma-D-Glu-L-Lys-D-Ala-D-Ala)-di-trans,octa-cis-undecaprenyl diphosphate = [GlcNAc-(1->4)-Mur2Ac(oyl-L-Ala-gamma-D-Glu-L-Lys-D-Ala-D-Ala)](n+1)-di-trans,octa-cis-undecaprenyl diphosphate + di-trans,octa-cis-undecaprenyl diphosphate + H(+) [RHEA:23708]
Member: UDP-N-acetylmuramoyl-tripeptide--D-alanyl-D-alanine ligase (EC 6.3.2.10). Genes: murF (P856_649, V9TVX9)
  D-alanyl-D-alanine + UDP-N-acetyl-alpha-D-muramoyl-L-alanyl-gamma-D-glutamyl-meso-2,6-diaminopimelate + ATP = UDP-N-acetyl-alpha-D-muramoyl-L-alanyl-gamma-D-glutamyl-meso-2,6-diaminopimeloyl-D-alanyl-D-alanine + ADP + phosphate + H(+) [RHEA:28374]
Member: phospho-N-acetylmuramoyl-pentapeptide-transferase (EC 2.7.8.13). Genes: mraY (P856_650, V9TSH8)
  UDP-N-acetyl-alpha-D-muramoyl-L-alanyl-gamma-D-glutamyl-meso-2,6-diaminopimeloyl-D-alanyl-D-alanine + di-trans,octa-cis-undecaprenyl phosphate = di-trans,octa-cis-undecaprenyl diphospho-N-acetyl-alpha-D-muramoyl-L-alanyl-D-glutamyl-meso-2,6-diaminopimeloyl-D-alanyl-D-alanine + UMP [RHEA:28386]
Member: undecaprenyldiphospho-muramoylpentapeptide beta-N-acetylglucosaminyltransferase (EC 2.4.1.227). Genes: murG (P856_652, V9TTE2)
  di-trans,octa-cis-undecaprenyl diphospho-N-acetyl-alpha-D-muramoyl-L-alanyl-D-glutamyl-meso-2,6-diaminopimeloyl-D-alanyl-D-alanine + UDP-N-acetyl-alpha-D-glucosamine = di-trans,octa-cis-undecaprenyl diphospho-[N-acetyl-alpha-D-glucosaminyl-(1->4)]-N-acetyl-alpha-D-muramoyl-L-alanyl-D-glutamyl-meso-2,6-diaminopimeloyl-D-alanyl-D-alanine + UDP + H(+) [RHEA:31227]
Other members. Genes: mviN (P856_14, V9TRT3), dacC (P856_523, V9TS72)
